One subsystem of Path2Models BMID000000140790, a genome-scale metabolic model of Brucella suis biovar 1 (strain 1330): 20 reactions and 17 genes.
The model assigns no subsystems; reactions are grouped by the KEGG pathway of their KEGG reaction, so a group may be only a fragment of its pathway. Arrows are two-way because the pipeline did not curate directions.

1. D-fructose-1,6-bisphosphate D-glyceraldehyde-3-phosphate-lyase (glycerone-phosphate-forming), EC 4.1.2.13
   D-fructofuranose 1,6-bisphosphate(4-) <=> D-glyceraldehyde 3-phosphate + glycerone phosphate  (intracellular)
   Genes: fba

2. Sedoheptulose-7-phosphate:D-glyceraldehyde-3-phosphate glycolaldehyde transferase, EC 2.2.1.1
   sedoheptulose 7-phosphate(2-) + D-glyceraldehyde 3-phosphate <=> D-xylulose 5-phosphate(2-) + D-ribose 5-phosphate  (intracellular)
   Genes: tkt

3. ATP:D-ribose-5-phosphate diphosphotransferase, EC 2.7.6.1
   H(+) + AMP + 5-phosphoribosyl diphosphate <=> ATP + D-ribose 5-phosphate  (intracellular)
   Genes: BR_RS07075

4. ATP:D-ribose 5-phosphotransferase, EC 2.7.1.15
   H(+) + ADP + D-ribose 5-phosphate <=> ATP + beta-D-ribose  (intracellular)
   Genes: rbsK

5. D-ribose-5-phosphate aldose-ketose-isomerase, EC 5.3.1.20, 5.3.1.6
   D-ribulose 5-phosphate(2-) <=> D-ribose 5-phosphate  (intracellular)
   Genes: rpiA or derI

6. D-Ribose 1,5-phosphomutase, EC 5.4.2.2, 5.4.2.7
   alpha-D-ribose 1-phosphate(2-) <=> D-ribose 5-phosphate  (intracellular)
   Genes: BR_RS00270

7. D-Ribulose-5-phosphate 3-epimerase, EC 5.1.3.1
   D-xylulose 5-phosphate(2-) <=> D-ribulose 5-phosphate(2-)  (intracellular)
   Genes: rpe

8. 6-phospho-D-gluconate:NADP+ 2-oxidoreductase (decarboxylating), EC 1.1.1.-, 1.1.1.44
   CO(2) + D-ribulose 5-phosphate(2-) + NADPH <=> 6-phosphonatooxy-D-gluconate + NADP(+)  (intracellular)
   Genes: gnd

9. 6-Phospho-D-glucono-1,5-lactone lactonohydrolase, EC 3.1.1.31
   H2O + 6-O-phosphono-D-glucono-1,5-lactone <=> H(+) + 6-phosphonatooxy-D-gluconate  (intracellular)
   Genes: pgl

10. D-glucose-6-phosphate:NADP+ 1-oxidoreductase, EC 1.1.1.49
   H(+) + 6-O-phosphono-D-glucono-1,5-lactone + NADPH <=> NADP(+) + beta-D-glucose 6-phosphate(2-)  (intracellular)
   Genes: zwf

11. alpha-D-Glucose 6-phosphate ketol-isomerase, EC 5.1.3.15, 5.3.1.9
   alpha-D-glucose 6-phosphate(2-) <=> beta-D-glucose 6-phosphate(2-)  (intracellular)
   Genes: pgi

12. D-Fructose 6-phosphate:D-glyceraldehyde-3-phosphate glycolaldehyde transferase, EC 2.2.1.1
   D-xylulose 5-phosphate(2-) + D-erythrose 4-phosphate(2-) <=> D-glyceraldehyde 3-phosphate + beta-D-fructofuranose 6-phosphate(2-)  (intracellular)
   Genes: tkt

13. sedoheptulose-7-phosphate:D-glyceraldehyde-3-phosphate glyceronetransferase, EC 2.2.1.2
   D-erythrose 4-phosphate(2-) + beta-D-fructofuranose 6-phosphate(2-) <=> sedoheptulose 7-phosphate(2-) + D-glyceraldehyde 3-phosphate  (intracellular)
   Genes: fsa

14. D-Fructose-1,6-bisphosphate 1-phosphohydrolase, EC 3.1.3.11
   H2O + D-fructofuranose 1,6-bisphosphate(4-) <=> beta-D-fructofuranose 6-phosphate(2-) + phosphate  (intracellular)
   Genes: glpX or BR_RS14120

15. alpha-D-Glucose 6-phosphate ketol-isomerase, EC 5.3.1.9
   beta-D-fructofuranose 6-phosphate(2-) <=> alpha-D-glucose 6-phosphate(2-)  (intracellular)
   Genes: pgi

16. ATP:D-fructose-6-phosphate 1-phosphotransferase, EC 2.7.1.11
   H(+) + D-fructofuranose 1,6-bisphosphate(4-) + ADP <=> ATP + beta-D-fructofuranose 6-phosphate(2-)  (intracellular)
   Genes: glpX or BR_RS14120

17. ADP:D-fructose-6-phosphate 1-phosphotransferase, EC 2.7.1.146
   H(+) + AMP + D-fructofuranose 1,6-bisphosphate(4-) <=> ADP + beta-D-fructofuranose 6-phosphate(2-)  (intracellular)
   Genes: glpX or BR_RS14120

18. ATP:ribose-1,5-bisphosphate phosphotransferase, EC 2.7.4.23
   5-phosphoribosyl diphosphate + ADP <=> ATP + alpha-D-ribose 1,5-bisphosphate  (intracellular)
   Genes: phnN

19. R02750, EC 2.7.1.15
   H(+) + 2-deoxy-D-ribofuranose 5-phosphate(2-) + ADP <=> ATP + Deoxyribose  (intracellular)
   Genes: rbsK

20. ATP:2-dehydro-3-deoxy-D-gluconate 6-phosphotransferase, EC 2.7.1.45
   H(+) + 2-dehydro-3-deoxy-6-phosphonato-D-gluconate(3-) + ADP <=> ATP + 2-dehydro-3-deoxy-D-gluconate  (intracellular)
   Genes: BR_RS03955

Genes: fba, glpX, BR_RS14120, pgi, phnN, rbsK, BR_RS07075, tkt, rpiA, derI, rpe, gnd, pgl, zwf, BR_RS03955, fsa, BR_RS00270

Subsystem: Pentose phosphate pathway